Oxidoreductases: acting on paired donors, with incorporation or reduction of molecular oxygen. The oxygen incorporated need not be derived from O2 (EC 1.14) in the metabolic network rhea_ARATH of Arabidopsis thaliana (Mouse-ear cress)

- indole-3-pyruvate monooxygenase: NADP(+) + CO2 + (indol-3-yl)acetate + H2O <=> NADPH + H(+) + indole-3-pyruvate + O2 [generic compartment 1]. Genes: YUC10 or YUC11 or YUC1 or YUC2 or YUC3 or YUC4 or YUC5 or YUC6 or YUC7 or YUC8 or YUC9. EC 1.14.13.168
- feruloyl-CoA 6-hydroxylase: 6-Hydroxyferuloyl-CoA + CO2 + succinate <=> 2-oxoglutarate + (E)-feruloyl-CoA + 4 H(+) + O2 [generic compartment 1]. Genes: AT3G13610 or AT1G55290. EC 1.14.11.61
- carotenoid 9,10-dioxygenase: all-trans-zeaxanthin + 2 O2 <=> 4,9-dimethyldodeca-2,4,6,8,10-pentaenedial + 2 (3R)-hydroxy-beta-ionone [generic compartment 1]. Genes: CCD1. EC 1.14.99.n4
- gibberellin-44 dioxygenase: 2-oxoglutarate + gibberellin A53 + O2 <=> CO2 + succinate + gibberellin A44 [generic compartment 1]. Genes: GA20OX1 or GA20OX2. EC 1.14.11.12
- gibberellin 3beta-dioxygenase: gibberellin A4 + CO2 + succinate <=> gibberellin A9 + 2-oxoglutarate + O2 [generic compartment 1]. Genes: GA3OX1. EC 1.14.11.15
- sterol 22-desaturase: ergosta-5,7,22,24(28)-tetraen-3beta-ol + NADP(+) + 2 H2O <=> 5-dehydroepisterol + NADPH + H(+) + O2 [generic compartment 1]. Genes: CYP710A1 or CYP710A2 or CYP710A3 or CYP710A4. EC 1.14.19.41
- gibberellin-44 dioxygenase: 2-oxoglutarate + gibberellin A12 + O2 <=> CO2 + succinate + gibberellin A15 [generic compartment 1]. Genes: GA20OX1 or GA20OX2. EC 1.14.11.12
- gibberellin-44 dioxygenase: 2-oxoglutarate + O2 + gibberellin A15 <=> CO2 + succinate + gibberellin A24 + H2O [generic compartment 1]. Genes: GA20OX1 or GA20OX2. EC 1.14.11.12
- trans-cinnamate 4-monooxygenase: reduced [NADPH--hemoprotein reductase] + (E)-cinnamate + O2 <=> oxidized [NADPH--hemoprotein reductase] + (E)-4-coumarate + H2O [generic compartment 1]. Genes: C4H. EC 1.14.14.91
- stearoyl-[acyl-carrier-protein] 9-desaturase: 2 oxidized [2Fe-2S]-[ferredoxin] + (9Z)-octadecenoyl-[ACP] + 2 H2O <=> 2 reduced [2Fe-2S]-[ferredoxin] + octadecanoyl-[ACP] + O2 [generic compartment 1]. Genes: AT5G16240 or AT3G02610 or AT5G16230 or AT3G02620 or AT3G02630 or FTM1 or SSI2. EC 1.14.19.2
- (+)-abscisic acid 8'-hydroxylase: reduced [NADPH--hemoprotein reductase] + 2-cis-(+)-abscisate + O2 <=> oxidized [NADPH--hemoprotein reductase] + (+)-8'-hydroxyabscisate + H2O [generic compartment 1]. Genes: CYP707A1 or CYP707A2 or CYP707A3 or CYP707A4. EC 1.14.14.137
- trimethyltridecatetraene synthase: reduced [NADPH--hemoprotein reductase] + O2 + (6E,10E)-geranyllinalool <=> oxidized [NADPH--hemoprotein reductase] + (3E,7E)-4,8,12-trimethyltrideca 1,3,7,11-tetraene + but-3-en-2-one + 2 H2O [generic compartment 1]. Genes: CYP82G1. EC 1.14.14.58
- deoxyhypusine monooxygenase: [eIF5A protein]-deoxyhypusine + AH2 + O2 <=> [eIF5A protein]-hypusine + A + H2O [generic compartment 1]. Genes: AT3G58180. EC 1.14.99.29
- flavonoid 3'-monooxygenase: reduced [NADPH--hemoprotein reductase] + O2 + a 3'-unsubstituted flavone <=> oxidized [NADPH--hemoprotein reductase] + a 3'-hydroxyflavone + H2O [generic compartment 1]. Genes: TT7. EC 1.14.14.82
- unspecific monooxygenase: an organic molecule + reduced [NADPH--hemoprotein reductase] + O2 <=> oxidized [NADPH--hemoprotein reductase] + an alcohol + H2O [generic compartment 1]. Genes: CYP86A4 or CYP86A2 or CYP86A7 or CYP86A8. EC 1.14.14.1
- choline monooxygenase: 2 oxidized [2Fe-2S]-[ferredoxin] + betaine aldehyde hydrate + H2O <=> 2 reduced [2Fe-2S]-[ferredoxin] + O2 + choline [generic compartment 1]. Genes: AT4G29890. EC 1.14.15.7
- flavanone 3-dioxygenase: 2-oxoglutarate + O2 + a (2S)-flavan-4-one <=> CO2 + succinate + a (2R,3R)-dihydroflavonol [generic compartment 1]. Genes: F3H or FLS1. EC 1.14.11.9
- procollagen-proline 4-dioxygenase: L-prolyl-[collagen] + 2-oxoglutarate + O2 <=> trans-4-hydroxy-L-prolyl-[collagen] + CO2 + succinate [generic compartment 1]. Genes: AT5G66060 or AT4G35820 or AT4G25600 or P4H13 or AT-P4H-1 or P4H2 or AT1G20270 or AT5G18900 or P4H5 or AT3G28490 or AT3G28480 or AT4G35810 or AT4G33910. EC 1.14.11.2
- flavonol synthase: 2-oxoglutarate + O2 + a (2R,3R)-dihydroflavonol <=> CO2 + succinate + a flavonol + H2O [generic compartment 1]. Genes: FLS1 or FLS3 or FLS4 or FLS5 or FLS6. EC 1.14.20.6
- heme oxygenase (biliverdin-producing): 3 reduced [NADPH--hemoprotein reductase] + heme b + 3 O2 <=> 3 oxidized [NADPH--hemoprotein reductase] + Fe(2+) + biliverdin IXalpha + CO + 3 H2O [generic compartment 1]. Genes: TED4 or HO3 or HO4. EC 1.14.14.18
- squalene monooxygenase: reduced [NADPH--hemoprotein reductase] + squalene + O2 <=> oxidized [NADPH--hemoprotein reductase] + (S)-2,3-epoxysqualene + H2O [generic compartment 1]. Genes: SQP1 or SQE6 or SQP2 or XF1 or SQE2 or SQE3. EC 1.14.14.17
- acyl-CoA (9+3)-desaturase: 2 Fe(II)-[cytochrome b5] + (9Z)-octadecenoyl-CoA + O2 <=> 2 Fe(III)-[cytochrome b5] + (9Z,12Z)-octadecadienoyl-CoA + 2 H2O [generic compartment 1]. Genes: FAD2. EC 1.14.19.6
- 22alpha-hydroxysteroid 23-monooxygenase: reduced [NADPH--hemoprotein reductase] + 3-epi-6-deoxocathasterone + O2 <=> oxidized [NADPH--hemoprotein reductase] + 6-deoxotyphasterol + H2O [generic compartment 1]. Genes: ROT3 or CYP90D1. EC 1.14.14.147
- 22alpha-hydroxysteroid 23-monooxygenase: reduced [NADPH--hemoprotein reductase] + (22S,24R)-22-hydroxy-5alpha-ergostan-3-one + O2 <=> oxidized [NADPH--hemoprotein reductase] + 3-dehydro-6-deoxoteasterone + H2O [generic compartment 1]. Genes: ROT3 or CYP90D1. EC 1.14.14.147
- DNA oxidative demethylase: a methylated nucleobase within DNA + 2-oxoglutarate + O2 <=> a nucleobase within DNA + formaldehyde + CO2 + succinate [generic compartment 1]. Genes: ALKBH2. EC 1.14.11.33
- beta-carotene 3-hydroxylase: 4 oxidized [2Fe-2S]-[ferredoxin] + all-trans-zeaxanthin + 2 H2O <=> 4 reduced [2Fe-2S]-[ferredoxin] + all-trans-beta-carotene + 2 O2 [generic compartment 1]. Genes: BETA-OHASE 1 or BETA-OHASE 2. EC 1.14.15.24
- carotene epsilon-hydroxylase: reduced [NADPH--hemoprotein reductase] + (6'R)-beta,epsilon-carotene + O2 <=> oxidized [NADPH--hemoprotein reductase] + alpha-cryptoxanthin + H2O [generic compartment 1]. Genes: LUT1. EC 1.14.14.158
- ent-kaurene monooxygenase: 3 reduced [NADPH--hemoprotein reductase] + ent-kaur-16-ene + 3 O2 <=> 3 oxidized [NADPH--hemoprotein reductase] + ent-kaur-16-en-19-oate + 4 H2O [generic compartment 1]. Genes: GA3. EC 1.14.14.86
- zeaxanthin epoxidase: 4 oxidized [2Fe-2S]-[ferredoxin] + all-trans-violaxanthin + 2 H2O <=> 4 reduced [2Fe-2S]-[ferredoxin] + all-trans-zeaxanthin + 2 O2 [generic compartment 1]. Genes: ABA1. EC 1.14.15.21
- homomethionine N-monooxygenase: 2 reduced [NADPH--hemoprotein reductase] + L-dihomomethionine + 2 O2 <=> 2 oxidized [NADPH--hemoprotein reductase] + CO2 + (E)-5-(methylsulfanyl)pentanal oxime + 3 H2O [generic compartment 1]. Genes: CYP79F1. EC 1.14.14.42
- homomethionine N-monooxygenase: 2 reduced [NADPH--hemoprotein reductase] + L-trihomomethionine + 2 O2 <=> 2 oxidized [NADPH--hemoprotein reductase] + CO2 + (E)-6-(methylsulfanyl)hexanal oxime + 3 H2O [generic compartment 1]. Genes: CYP79F1. EC 1.14.14.42
- ent-kaurenoic acid monooxygenase: 3 reduced [NADPH--hemoprotein reductase] + ent-kaur-16-en-19-oate + 3 O2 <=> 3 oxidized [NADPH--hemoprotein reductase] + gibberellin A12 + 4 H2O [generic compartment 1]. Genes: CYP88A3 or KAO2. EC 1.14.14.107
- magnesium-protoporphyrin IX monomethyl ester (oxidative) cyclase: 3 NADP(+) + 3,8-divinyl protochlorophyllide a + 5 H2O <=> 3 NADPH + Mg-protoporphyrin IX 13-monomethyl ester + 2 H(+) + 3 O2 [generic compartment 1]. Genes: CRD1. EC 1.14.13.81
- phenylalanine N-monooxygenase: 2 reduced [NADPH--hemoprotein reductase] + 2 O2 + L-phenylalanine <=> 2 oxidized [NADPH--hemoprotein reductase] + (E)-phenylacetaldehyde oxime + CO2 + 3 H2O [generic compartment 1]. Genes: CYP79A2. EC 1.14.14.40
- tryptophan N-monooxygenase: 2 reduced [NADPH--hemoprotein reductase] + L-tryptophan + 2 O2 <=> 2 oxidized [NADPH--hemoprotein reductase] + (E)-(indol-3-yl)acetaldehyde oxime + CO2 + 3 H2O [generic compartment 1]. Genes: CYP79B2 or CYP79B3. EC 1.14.14.156
- homomethionine N-monooxygenase: 2 reduced [NADPH--hemoprotein reductase] + L-pentahomomethionine + 2 O2 <=> 2 oxidized [NADPH--hemoprotein reductase] + CO2 + (E)-8-(methylsulfanyl)octanal oxime + 3 H2O [generic compartment 1]. Genes: CYP79F2. EC 1.14.14.42
- homomethionine N-monooxygenase: 2 reduced [NADPH--hemoprotein reductase] + L-hexahomomethionine + 2 O2 <=> 2 oxidized [NADPH--hemoprotein reductase] + CO2 + (E)-9-(methylsulfanyl)nonanal oxime + 3 H2O [generic compartment 1]. Genes: CYP79F2. EC 1.14.14.42
- long-chain fatty acid omega-monooxygenase: reduced [NADPH--hemoprotein reductase] + an omega-methyl fatty acid + O2 <=> oxidized [NADPH--hemoprotein reductase] + an omega-hydroxy fatty acid + H2O [generic compartment 1]. Genes: CYP86A1 or CYP704B1. EC 1.14.14.80
- [histone H3]-dimethyl-L-lysine(36) demethylase: L-lysyl(36)-[histone H3] + 2 formaldehyde + 2 CO2 + 2 succinate <=> N(6),N(6)-dimethyl-L-lysyl(36)-[histone H3] + 2 2-oxoglutarate + 2 O2 [generic compartment 1]. Genes: JMJD5. EC 1.14.11.27
- aliphatic glucosinolate S-oxygenase: a (Z)-omega-(methylsulfanyl)-N-sulfo-alkylhydroximate S-glucoside + NADPH + O2 <=> a (Z)-omega-(methylsulfinyl)-alkyl-glucosinolate + NADP(+) + H2O [generic compartment 1]. Genes: FMO GS-OX1 or FMO GS-OX2 or FMO GS-OX3 or FMO GS-OX4 or FMO GS-OX5. EC 1.14.13.237
- laurate 7-monooxygenase: reduced [NADPH--hemoprotein reductase] + dodecanoate + O2 <=> oxidized [NADPH--hemoprotein reductase] + 7-hydroxydodecanoate + H2O [generic compartment 1]. Genes: CYP703A2. EC 1.14.14.130
- acyl-CoA (9+3)-desaturase: 2 Fe(II)-[cytochrome b5] + (9Z)-hexadecenoyl-CoA + O2 <=> 2 Fe(III)-[cytochrome b5] + (9Z,12Z)-hexadecadienoyl-CoA + 2 H2O [generic compartment 1]. Genes: FAD2. EC 1.14.19.6
- sphingolipid 8-(E/Z)-desaturase: 2 Fe(II)-[cytochrome b5] + an N-acyl-(4R)-4-hydroxysphinganine + O2 <=> 2 Fe(III)-[cytochrome b5] + a (4R,8E)-4-hydroxysphingenine ceramide + 2 H2O [generic compartment 1]. Genes: SLD1 or SLD2. EC 1.14.19.29
- sphingolipid 8-(E/Z)-desaturase: 2 Fe(II)-[cytochrome b5] + an N-acyl-(4R)-4-hydroxysphinganine + O2 <=> 2 Fe(III)-[cytochrome b5] + a (4R,8Z)-4-hydroxysphing-8-enine ceramide + 2 H2O [generic compartment 1]. Genes: SLD1 or SLD2. EC 1.14.19.29
- acyl-lipid omega-6 desaturase (cytochrome b5): 2 Fe(II)-[cytochrome b5] + a (9Z)-octadecenoyl-containing glycerolipid + O2 <=> 2 Fe(III)-[cytochrome b5] + a (9Z,12Z)-octadecadienoyl-containing glycerolipid + 2 H2O [generic compartment 1]. Genes: FAD2. EC 1.14.19.22
- acyl-lipid (n+3)-(Z)-desaturase (ferredoxin): 2 oxidized [2Fe-2S]-[ferredoxin] + a (9Z,12Z)-octadecadienoyl-containing glycerolipid + 2 H2O <=> 2 reduced [2Fe-2S]-[ferredoxin] + a (9Z)-octadecenoyl-containing glycerolipid + O2 [generic compartment 1]. Genes: FAD6. EC 1.14.19.23
- acyl-lipid omega-3 desaturase (cytochrome b5): 2 Fe(II)-[cytochrome b5] + a (9Z,12Z)-octadecadienoyl-containing glycerolipid + O2 <=> 2 Fe(III)-[cytochrome b5] + (9Z,12Z,15Z)-octadecatrienoyl-containing glycerolipid + 2 H2O [generic compartment 1]. Genes: FAD3. EC 1.14.19.25
- sn-2 acyl-lipid omega-3 desaturase (ferredoxin): 2 oxidized [2Fe-2S]-[ferredoxin] + (9Z,12Z,15Z)-octadecatrienoyl-containing glycerolipid + 2 H2O <=> 2 reduced [2Fe-2S]-[ferredoxin] + a (9Z,12Z)-octadecadienoyl-containing glycerolipid + O2 [generic compartment 1]. Genes: FAD7 or FAD8. EC 1.14.19.35
- sn-2 acyl-lipid omega-3 desaturase (ferredoxin): 2 oxidized [2Fe-2S]-[ferredoxin] + a (7Z,10Z,13Z)-hexadecatrienoyl-containing glycerolipid + 2 H2O <=> 2 reduced [2Fe-2S]-[ferredoxin] + a (7Z,10Z)-hexadecadienoyl-containing glycerolipid + O2 [generic compartment 1]. Genes: FAD7 or FAD8. EC 1.14.19.35
- dihydroceramide fatty acyl 2-hydroxylase: 2 Fe(II)-[cytochrome b5] + an N-(1,2-saturated acyl)sphinganine + O2 <=> 2 Fe(III)-[cytochrome b5] + an N-[(2'R)-hydroxyacyl]sphinganine + H2O [generic compartment 1]. Genes: FAH1 or FAH2. EC 1.14.18.7
- sphingolipid 4-desaturase: 2 Fe(II)-[cytochrome b5] + an N-acylsphinganine + O2 <=> 2 Fe(III)-[cytochrome b5] + an N-acylsphing-4-enine + 2 H2O [generic compartment 1]. Genes: DES-1-LIKE. EC 1.14.19.17
- palmitoyl-[glycerolipid] 7-desaturase: 2 oxidized [2Fe-2S]-[ferredoxin] + a 1-acyl-2-[(7Z)-hexadecenoyl]-glycerolipid + 2 H2O <=> 2 reduced [2Fe-2S]-[ferredoxin] + a 1-acyl-2-hexadecanoyl-glycerolipid + O2 [generic compartment 1]. Genes: FAD5. EC 1.14.19.42
- palmitoyl-[glycerolipid] 3-(E)-desaturase: 2 oxidized [2Fe-2S]-[ferredoxin] + a 1-acyl-2-[(3E)-hexadec-3-enoyl]-glycerolipid + 2 H2O <=> 2 reduced [2Fe-2S]-[ferredoxin] + a 1-acyl-2-hexadecanoyl-glycerolipid + O2 [generic compartment 1]. Genes: FADA. EC 1.14.19.43
- pheophorbide a oxygenase: 2 oxidized [2Fe-2S]-[ferredoxin] + red chlorophyll catabolite <=> 2 reduced [2Fe-2S]-[ferredoxin] + pheophorbide a + O2 [generic compartment 1]. Genes: ACD1. EC 1.14.15.17
- mRNA N(6)-methyladenine demethylase: an adenosine in mRNA + formaldehyde + CO2 + succinate <=> an N(6)-methyladenosine in mRNA + 2-oxoglutarate + O2 [generic compartment 1]. Genes: AT4G02940 or AT2G17970. EC 1.14.11.53
- DNA N(6)-methyladenine demethylase: a 2'-deoxyadenosine in DNA + formaldehyde + CO2 + succinate <=> an N(6)-methyl-2'-deoxyadenosine in DNA + 2-oxoglutarate + O2 [generic compartment 1]. Genes: AT1G11780 or AT3G14140 or AT3G14160 or AT5G01780. EC 1.14.11.51
- homomethionine N-monooxygenase: an L-polyhomomethionine + 2 reduced [NADPH--hemoprotein reductase] + 2 O2 <=> an (E)-omega-(methylsulfanyl)-alkanal oxime + 2 oxidized [NADPH--hemoprotein reductase] + CO2 + 3 H2O [generic compartment 1]. Genes: CYP79F1 or CYP79F2. EC 1.14.14.42
- (methylsulfanyl)alkanaldoxime N-monooxygenase: an (E)-omega-(methylsulfanyl)-alkanal oxime + reduced [NADPH--hemoprotein reductase] + glutathione + O2 <=> an S-[(1E)-1-(hydroxyimino)-omega-(methylsulfanyl)alkyl]-L-glutathione + oxidized [NADPH--hemoprotein reductase] + 2 H2O [generic compartment 1]. Genes: CYP83A1. EC 1.14.14.43
- aromatic aldoxime N-monooxygenase: reduced [NADPH--hemoprotein reductase] + (E)-(indol-3-yl)acetaldehyde oxime + glutathione + O2 <=> oxidized [NADPH--hemoprotein reductase] + (E)-1-(glutathione-S-yl)-2-(1H-indol-3-yl)acetohydroximate + 2 H2O [generic compartment 1]. Genes: CYP83B1. EC 1.14.14.45
- aromatic aldoxime N-monooxygenase: reduced [NADPH--hemoprotein reductase] + (E)-phenylacetaldehyde oxime + glutathione + O2 <=> oxidized [NADPH--hemoprotein reductase] + (Z)-1-(glutathione-S-yl)-2-phenylacetohydroximate + 2 H2O [generic compartment 1]. Genes: CYP83B1. EC 1.14.14.45
- camalexin synthase: camalexin + 2 oxidized [NADPH--hemoprotein reductase] + CO2 + hydrogen cyanide + 4 H2O <=> 2 reduced [NADPH--hemoprotein reductase] + 2-(L-cystein-S-yl)-2-(1H-indol-3-yl)-acetonitrile + 2 O2 [generic compartment 1]. Genes: PAD3. EC 1.14.19.52
- sterol 14alpha-demethylase: 3 reduced [NADPH--hemoprotein reductase] + a 14alpha-methyl steroid + 3 O2 <=> 3 oxidized [NADPH--hemoprotein reductase] + a Delta(14) steroid + formate + 4 H2O [generic compartment 1]. Genes: CYP51G1. EC 1.14.14.154
- Delta(7)-sterol 5(6)-desaturase: 2 Fe(II)-[cytochrome b5] + a Delta(7)-sterol + O2 <=> 2 Fe(III)-[cytochrome b5] + a Delta(5),Delta(7)-sterol + 2 H2O [generic compartment 1]. Genes: STE1 or AT3G02590. EC 1.14.19.20
- anthocyanidin synthase: 2-oxoglutarate + O2 + a (2R,3S,4S)-leucoanthocyanidin <=> CO2 + succinate + a 4-H-anthocyanidin with a 3-hydroxy group + 2 H2O [generic compartment 1]. Genes: LDOX. EC 1.14.20.4
- L-isoleucine-(+)-12-hydroxy-7-isojasmonate + NADP(+) + H2O <=> L-isoleucine-(+)-7-isojasmonate + NADPH + H(+) + O2 [generic compartment 1]. Genes: CYP94B3. EC 1.14.13.-
- jasmonoyl-L-amino acid 12-hydroxylase: reduced [NADPH--hemoprotein reductase] + a jasmonyl-L-amino acid + O2 <=> oxidized [NADPH--hemoprotein reductase] + a 12-hydroxyjasmonyl-L-alpha-amino acid + H2O [generic compartment 1]. Genes: CYP94B1 or CYP94B3. EC 1.14.14.48
- 12-hydroxyjasmonoyl-L-amino acid 12-hydroxylase: 2 reduced [NADPH--hemoprotein reductase] + a 12-hydroxyjasmonyl-L-alpha-amino acid + 2 O2 <=> 2 oxidized [NADPH--hemoprotein reductase] + a 12-hydroxy-12-oxojasmonyl-L-alpha-amino acid + 3 H2O [generic compartment 1]. Genes: CYP94C1. EC 1.14.14.49
- 4alpha-methylsterol monooxygenase: 6 Fe(II)-[cytochrome b5] + 4,4-dimethyl-5alpha-cholest-7-en-3beta-ol + 3 O2 <=> 6 Fe(III)-[cytochrome b5] + 4alpha-carboxy-4beta-methyl-5alpha-cholest-7-ene-3beta-ol + 4 H2O [generic compartment 1]. Genes: SMO1-1 or SMO1-2 or AT4G22755 or SMO2-2 or SMO2-1. EC 1.14.18.9
- dimethylnonatriene synthase: reduced [NADPH--hemoprotein reductase] + (3S,6E)-nerolidol + O2 <=> oxidized [NADPH--hemoprotein reductase] + but-3-en-2-one + (3E)-4,8-dimethylnona-1,3,7-triene + 2 H2O [generic compartment 1]. Genes: CYP82G1. EC 1.14.14.59
- sphingolipid C4-monooxygenase: 2 Fe(II)-[cytochrome b5] + a dihydroceramide + O2 <=> 2 Fe(III)-[cytochrome b5] + a phytoceramide + H2O [generic compartment 1]. Genes: SBH1 or SBH2. EC 1.14.18.5
- carotene epsilon-hydroxylase: reduced [NADPH--hemoprotein reductase] + O2 + zeinoxanthin <=> oxidized [NADPH--hemoprotein reductase] + lutein + H2O [generic compartment 1]. Genes: LUT1. EC 1.14.14.158
- very-long-chain acyl-lipid omega-9 desaturase: 2 Fe(II)-[cytochrome b5] + O2 + a 1-hexacosanoyl-2-acyl-phosphoglycerolipid <=> 2 Fe(III)-[cytochrome b5] + a 1-[(17Z)-hexacos-17-enoyl]-2-acyl-phosphoglycerolipid + 2 H2O [generic compartment 1]. Genes: ADS2. EC 1.14.19.75
- very-long-chain acyl-lipid omega-9 desaturase: 2 Fe(II)-[cytochrome b5] + O2 + a 1-tetracosanoyl-2-acyl-phosphoglycerolipid <=> 2 Fe(III)-[cytochrome b5] + a 1-[(15Z)-tetracos-15-enoyl]-2-acyl-phosphoglycerolipid + 2 H2O [generic compartment 1]. Genes: ADS2. EC 1.14.19.75
- fraxetin 5-hydroxylase: reduced [NADPH--hemoprotein reductase] + fraxetin + O2 <=> oxidized [NADPH--hemoprotein reductase] + sideretin (reduced form) + H2O [generic compartment 1]. Genes: CYP82C4. EC 1.14.14.164
- scopoletin 8-hydroxylase: 2-oxoglutarate + scopoletin + O2 <=> CO2 + succinate + fraxetin [generic compartment 1]. Genes: AT3G12900. EC 1.14.11.60
- indole-3-carbonyl nitrile 4-hydroxylase: reduced [NADPH--hemoprotein reductase] + O2 + indole-3-carbonyl nitrile <=> oxidized [NADPH--hemoprotein reductase] + 4-hydroxy-indole-3-carbonyl nitrile + H2O [generic compartment 1]. Genes: CYP82C2. EC 1.14.14.165
- plant 4,4-dimethylsterol C-4alpha-methyl-monooxygenase: 4alpha-carboxy-4beta,14alpha-dimethyl-9beta,19-cyclo-5alpha-ergost-24(24(1))-en-3beta-ol + 6 Fe(III)-[cytochrome b5] + 4 H2O <=> 6 Fe(II)-[cytochrome b5] + 24-methylenecycloartanol + 3 O2 [generic compartment 1]. Genes: SMO1-1 or SMO1-2. EC 1.14.18.10
- plant 4alpha-monomethylsterol monooxygenase: 4alpha-carboxy-ergosta-7,24(24(1))-dien-3beta-ol + 6 Fe(III)-[cytochrome b5] + 4 H2O <=> 6 Fe(II)-[cytochrome b5] + 24-methylidenelophenol + 3 O2 [generic compartment 1]. Genes: AT4G22755 or SMO2-2 or SMO2-1. EC 1.14.18.11
- [histone H3]-dimethyl-L-lysine(9) demethylase: N(6),N(6)-dimethyl-L-lysyl(9)-[histone H3] + 2 2-oxoglutarate + 2 O2 <=> L-lysyl(9)-[histone H3] + 2 formaldehyde + 2 CO2 + 2 succinate [generic compartment 1]. Genes: IBM1 or AT4G00990. EC 1.14.11.65
- [histone H3]-trimethyl-L-lysine(4) demethylase: N(6),N(6),N(6)-trimethyl-L-lysyl(4)-[histone H3] + 3 2-oxoglutarate + 3 O2 <=> L-lysyl(4)-[histone H3] + 3 formaldehyde + 3 CO2 + 3 succinate [generic compartment 1]. Genes: JMJ14 or AT1G63490. EC 1.14.11.67
- [histone H3]-trimethyl-L-lysine(27) demethylase: N(6),N(6),N(6)-trimethyl-L-lysyl(27)-[histone H3] + 2 2-oxoglutarate + 2 O2 <=> N(6)-methyl-L-lysyl(27)-[histone H3] + 2 formaldehyde + 2 CO2 + 2 succinate [generic compartment 1]. Genes: AT3G45880 or JMJD5. EC 1.14.11.68
- [histone H3]-trimethyl-L-lysine(36) demethylase: N(6),N(6),N(6)-trimethyl-L-lysyl(36)-[histone H3] + 2 2-oxoglutarate + 2 O2 <=> N(6)-methyl-L-lysyl(36)-[histone H3] + 2 formaldehyde + 2 CO2 + 2 succinate [generic compartment 1]. Genes: JMJD5. EC 1.14.11.69
- phytanoyl-CoA dioxygenase: phytanoyl-CoA(4-) + 2-oxoglutarate + 4 H(+) + O2 <=> 2-Hydroxyphytanoyl-CoA + CO2 + succinate [generic compartment 1]. Genes: PAHX. EC 1.14.11.18
- nitric-oxide synthase (NADPH): 2 nitric oxide + 3 NADP(+) + 2 L-citrulline + 4 H2O <=> 3 NADPH + H(+) + 4 O2 + 2 L-arginine [generic compartment 1]. Genes: NOA1. EC 1.14.13.39
- chlorophyllide a oxygenase: chlorophyllide a + 2 NADPH + 2 H(+) + 2 O2 <=> chlorophyllide b + 2 NADP(+) + 3 H2O [generic compartment 1]. Genes: CH1. EC 1.14.13.122
- gibberellin 2beta-dioxygenase: gibberellin A1 + 2-oxoglutarate + O2 <=> gibberellin A8 + CO2 + succinate [generic compartment 1]. Genes: ATGA2OX1 or ATGA2OX3 or GA2OX2 or GA2OX4 or GA2OX6 or GA2OX7 or GA2OX8. EC 1.14.11.13
- gibberellin 3beta-dioxygenase: gibberellin A1 + CO2 + succinate <=> gibberellin A20 + 2-oxoglutarate + O2 [generic compartment 1]. Genes: GA3OX1 or GA3OX2 or GA3OX3 or GA3OX4. EC 1.14.11.15
- aminocyclopropanecarboxylate oxidase: L-dehydroascorbate + CO2 + hydrogen cyanide + ethene + 2 H2O <=> 1-aminocyclopropane-1-carboxylate + L-ascorbate + O2 [generic compartment 1]. Genes: ACO1 or ACO2 or AT1G12010 or EFE or AT1G77330. EC 1.14.17.4
- 2-oxoglutarate + O2 + L-arginine <=> CO2 + succinate + 5-hydroxy-L-arginine [generic compartment 1]. Genes: OD232_ARATH. EC 1.14.11.41, 1.14.20.7
- anthocyanidin synthase: 2-oxoglutarate + (2R,3S,4S)-3,4-leucopelargonidin + O2 <=> (4S)-2,3-dehydroleucopelargonidin + CO2 + H(+) + succinate + H2O [generic compartment 1]. Genes: LDOX. EC 1.14.20.4
- anthocyanidin synthase: (2R,3S,4S)-leucocyanidin + 2-oxoglutarate + O2 <=> (4S)-2,3-dehydroleucocyanidin + CO2 + H(+) + succinate + H2O [generic compartment 1]. Genes: LDOX. EC 1.14.20.4
- brassinolide synthase: reduced [NADPH--hemoprotein reductase] + O2 + castasterone <=> oxidized [NADPH--hemoprotein reductase] + brassinolide + H2O [generic compartment 1]. Genes: BR6OX2. EC 1.14.14.180
- 3beta,22alpha-dihydroxysteroid 3-dehydrogenase: reduced [NADPH--hemoprotein reductase] + (22S)-22-hydroxycampesterol + O2 <=> oxidized [NADPH--hemoprotein reductase] + (22S)-22-hydroxycampest-4-en-3-one + 2 H2O [generic compartment 1]. Genes: CPD. EC 1.14.19.79
- 3beta,22alpha-dihydroxysteroid 3-dehydrogenase: reduced [NADPH--hemoprotein reductase] + 6-deoxoteasterone + O2 <=> oxidized [NADPH--hemoprotein reductase] + 3-dehydro-6-deoxoteasterone + 2 H2O [generic compartment 1]. Genes: CPD. EC 1.14.19.79
- brassinolide synthase: reduced [NADPH--hemoprotein reductase] + teasterone + O2 <=> oxidized [NADPH--hemoprotein reductase] + 7-oxateasterone + H2O [generic compartment 1]. Genes: BR6OX2. EC 1.14.14.180
- brassinolide synthase: reduced [NADPH--hemoprotein reductase] + typhasterol + O2 <=> oxidized [NADPH--hemoprotein reductase] + 7-oxatyphasterol + H2O [generic compartment 1]. Genes: BR6OX2. EC 1.14.14.180
- brassinosteroid 6-oxygenase: 2 reduced [NADPH--hemoprotein reductase] + 6-deoxocastasterone + 2 O2 <=> 2 oxidized [NADPH--hemoprotein reductase] + castasterone + 3 H2O [generic compartment 1]. Genes: BR6OX1 or BR6OX2. EC 1.14.14.179
- brassinosteroid 6-oxygenase: 2 reduced [NADPH--hemoprotein reductase] + 6-deoxotyphasterol + 2 O2 <=> 2 oxidized [NADPH--hemoprotein reductase] + typhasterol + 3 H2O [generic compartment 1]. Genes: BR6OX1 or BR6OX2. EC 1.14.14.179
- brassinosteroid 6-oxygenase: 2 reduced [NADPH--hemoprotein reductase] + 3-dehydro-6-deoxoteasterone + 2 O2 <=> 2 oxidized [NADPH--hemoprotein reductase] + 3-dehydroteasterone + 3 H2O [generic compartment 1]. Genes: BR6OX1 or BR6OX2. EC 1.14.14.179
- brassinosteroid 6-oxygenase: 2 reduced [NADPH--hemoprotein reductase] + 6-deoxoteasterone + 2 O2 <=> 2 oxidized [NADPH--hemoprotein reductase] + teasterone + 3 H2O [generic compartment 1]. Genes: BR6OX1 or BR6OX2. EC 1.14.14.179
- steroid 22S-hydroxylase: reduced [NADPH--hemoprotein reductase] + a C27-steroid + O2 <=> oxidized [NADPH--hemoprotein reductase] + a (22S)-22-hydroxy C27-steroid + H2O [generic compartment 1]. Genes: DWF4. EC 1.14.14.178
- steroid 22S-hydroxylase: reduced [NADPH--hemoprotein reductase] + a C28-steroid + O2 <=> oxidized [NADPH--hemoprotein reductase] + a (22S)-22-hydroxy C28-steroid + H2O [generic compartment 1]. Genes: DWF4. EC 1.14.14.178
- steroid 22S-hydroxylase: reduced [NADPH--hemoprotein reductase] + a C29-steroid + O2 <=> oxidized [NADPH--hemoprotein reductase] + a (22S)-22-hydroxy C29-steroid + H2O [generic compartment 1]. Genes: DWF4. EC 1.14.14.178
